A KEGG organism pathway
Organism: Cottoperca gobio (Eukaryotes > Animals > Fishes > other Teleostei)
Derived from the reference map by orthology, which does not show that the pathway is active here.

[Interactions and regulation (reference wiring, genes placed by orthology)]
- irak4 binds myd88.
- fbxw11a activates nfkbiab/115003431 [NFKBIA] by ubiquitination.
- duox activates Hydrogen peroxide.
- mapk14b group (mapk14b, mapk12a, mapk14a, mapk13, mapk12b, mapk11) activates atf2 by phosphorylation.
- ube2d4 group (ube2d4, ube2d2, ube2d1b, 115019879 [UBE2D], 115027824 [UBE2D]) binds ube2v2/115008565 [UBE2V] and birc2.
- ube2v2/115008565 [UBE2V] binds ube2na/ube2nb.
- birc2 binds ube2na/ube2nb.
- birc2 binds casp8/casp10/115022634 [CASP8] (ubiquitination).
- casp8/casp10/115022634 [CASP8] binds fadd.
- map3k7 activates map2k7 by phosphorylation.
- map3k7 binds tab2.
- map2k7 activates mapk9 group (mapk9, mapk10, mapk8a, mapk8b) by phosphorylation.

[Genes]
- pglyrp2 (115009431): peptidoglycan recognition protein [K01446]
- pglyrp5 (115018001): peptidoglycan recognition protein [K01446]
- fadd (115025685): FAS-associated death domain protein [K02373]
- fbxw11a (115014396): LOW QUALITY PROTEIN: F-box/WD repeat-containing protein 11-like [K03362]
- 115022634: caspase-8-like isoform X1 [K04398; EC 3.4.22.61]
- casp8 (115022799): caspase-8-like [K04398; EC 3.4.22.61]
- casp10 (115026772): caspase-8-like isoform X1 [K04398; EC 3.4.22.61]
- tab2 (115028960): TGF-beta-activated kinase 1 and MAP3K7-binding protein 2 isoform X1 [K04404]
- map3k7 (115028876): mitogen-activated protein kinase kinase kinase 7 isoform X1 [K04427; EC 2.7.11.25]
- map3k4 (115019839): mitogen-activated protein kinase kinase kinase 4 isoform X1 [K04428; EC 2.7.11.25]
- map2k7 (115007203): dual specificity mitogen-activated protein kinase kinase 7 [K04431; EC 2.7.12.2]
- mapk9 (115015104): mitogen-activated protein kinase 9-like [K04440; EC 2.7.11.24]
- mapk10 (115016627): mitogen-activated protein kinase 10 isoform X1 [K04440; EC 2.7.11.24]
- mapk8a (115020041): mitogen-activated protein kinase 8 isoform X1 [K04440; EC 2.7.11.24]
- mapk8b (115024543): mitogen-activated protein kinase 8 isoform X1 [K04440; EC 2.7.11.24]
- mapk14b (115007966): mitogen-activated protein kinase 14A isoform X1 [K04441; EC 2.7.11.24]
- mapk12a (115010037): mitogen-activated protein kinase 12-like isoform X1 [K04441; EC 2.7.11.24]
- mapk14a (115010507): mitogen-activated protein kinase 14A-like isoform X1 [K04441; EC 2.7.11.24]
- mapk13 (115011084): mitogen-activated protein kinase 13-like [K04441; EC 2.7.11.24]
- mapk12b (115028334): mitogen-activated protein kinase 12-like [K04441; EC 2.7.11.24]
- mapk11 (115028365): mitogen-activated protein kinase 11-like isoform X1 [K04441; EC 2.7.11.24]
- jun (115007435): transcription factor AP-1-like [K04448]
- june (115016821): transcription factor AP-1-like [K04448]
- jun (115022963): transcription factor AP-1 [K04448]
- atf2 (115026508): cyclic AMP-dependent transcription factor ATF-2 isoform X1 [K04450]
- myd88 (115025518): myeloid differentiation primary response protein MyD88 [K04729]
- irak4 (115009385): interleukin-1 receptor-associated kinase 4 isoform X1 [K04733; EC 2.7.11.1]
- 115003431: NF-kappa-B inhibitor alpha-like [K04734]
- nfkbiab (115027172): NF-kappa-B inhibitor alpha [K04734]
- ube2d4 (115013345): ubiquitin-conjugating enzyme E2 D4 [K06689; EC 2.3.2.23]
- ube2d2 (115014314): ubiquitin-conjugating enzyme E2 D2 [K06689; EC 2.3.2.23]
- 115019879: ubiquitin-conjugating enzyme E2 2-like [K06689; EC 2.3.2.23]
- ube2d1b (115024535): ubiquitin-conjugating enzyme E2 D4-like isoform X1 [K06689; EC 2.3.2.23]
- 115027824: ubiquitin-conjugating enzyme E2 D2-like isoform X1 [K06689; EC 2.3.2.23]
- ikbkb (115013798): inhibitor of nuclear factor kappa-B kinase subunit beta [K07209; EC 2.7.11.10]
- ank2a (115015902): ankyrin-2 [K09255]
- ube2na (115010032): ubiquitin-conjugating enzyme E2 N [K10580; EC 2.3.2.23]
- ube2nb (115028278): ubiquitin-conjugating enzyme E2 N-like [K10580; EC 2.3.2.23]
- 115008565: ubiquitin-conjugating enzyme E2 variant [K10704]
- ube2v2 (115022935): ubiquitin-conjugating enzyme E2 variant [K10704]
- duox (115009999): LOW QUALITY PROTEIN: dual oxidase 1-like [K13411; EC 1.6.3.1, 1.11.1.-]
- birc2 (115019094): baculoviral IAP repeat-containing protein 2/3 [K16060]
- faf1 (115006995): FAS-associated factor 1 [K20703]

The pathway described above: Toll and Imd signaling pathway - Cottoperca gobio
KEGG pathway cgob04624
Class: Organismal Systems > Immune system
